Pathway: Phosphonate and phosphinate metabolism - Microtus oregoni (creeping vole)
KEGG pathway morg00440
Organism: Microtus oregoni (creeping vole) (Eukaryotes > Animals > Mammals > Rodents)
Derived from the reference map by orthology, which does not show that the pathway is active here.
Class: Metabolism > Metabolism of other amino acids

[Reactions]
- 2-Aminoethylphosphonate => CMP-2-aminoethylphosphonate. CTP + 2-Aminoethylphosphonate <=> Diphosphate + CMP-2-aminoethylphosphonate (R04247, EC 2.7.7.14). Catalysed by ethanolamine-phosphate cytidylyltransferase: 121444611.
- N-Trimethyl-2-aminoethylphosphonate => CMP-N-trimethyl-2-aminoethylphosphonate. CTP + N-Trimethyl-2-aminoethylphosphonate <=> Diphosphate + CMP-N-trimethyl-2-aminoethylphosphonate (R02590, EC 2.7.7.15). Catalysed by choline-phosphate cytidylyltransferase: Pcyt1b (121445486), Pcyt1a (121461702).
- CMP-N-trimethyl-2-aminoethylphosphonate => Diacylglyceryl-N-trimethyl-2-aminoethylphosphonate. CMP-N-trimethyl-2-aminoethylphosphonate + 1,2-Diacyl-sn-glycerol <=> CMP + Diacylglyceryl-N-trimethyl-2-aminoethylphosphonate (R04922, EC 2.7.8.2). Catalysed by diacylglycerol cholinephosphotransferase: Chpt1 (121457902).
